A KEGG organism pathway
Organism: Paenibacillus hebaui QZ-Y1
Derived from the reference map by orthology, which does not show that the pathway is active here.
Only part of this genome's gene assignments is listed here.

Reactions:
N-(L-Arginino)succinate => L-Arginine + Fumarate. N-(L-Arginino)succinate <=> Fumarate + L-Arginine (R01086, EC 4.3.2.1). Catalysed by argininosuccinate lyase: argH (ACR32F_29200).
L-Glutamine => Carbamoyl phosphate. 2 ATP + L-Glutamine + HCO3- + H2O <=> 2 ADP + Orthophosphate + L-Glutamate + Carbamoyl phosphate (R00575, EC 6.3.5.5). Catalysed by carbamoyl-phosphate synthase large subunit: carB (ACR32F_22750).
L-Glutamine => Ammonia. L-Glutamine + H2O <=> L-Glutamate + Ammonia (R00256, EC 6.3.5.5). Catalysed by carbamoyl-phosphate synthase large subunit: carB.
Urea => Ammonia + HCO3-. Urea + 2 H2O <=> HCO3- + 2 Ammonia (R13420, EC 3.5.1.5). Catalysed by urease subunit alpha: ureC (ACR32F_06850).

This pathway is Arginine biosynthesis - Paenibacillus hebaui QZ-Y1.
KEGG pathway pheb00220
Class: Metabolism > Amino acid metabolism
